Glycine, serine and threonine metabolism - Peromyscus maniculatus bairdii (prairie deer mouse)
KEGG pathway pmav00260
Organism: Peromyscus maniculatus bairdii (prairie deer mouse) (Eukaryotes > Animals > Mammals > Rodents)
Projected from a reference pathway through KEGG orthologs, so not all of it need apply to this organism.
Only part of this genome's gene assignments is listed here.
Class: Metabolism > Amino acid metabolism

Serine is derived from 3-phospho-D-glycerate, an intermediate of glycolysis, and glycine is derived from serine. Threonine is an essential amino acid, which animals cannot synthesize. In bacteria and plants, threonine is derived from aspartate.

## Betaine biosynthesis, choline => betaine (module M00555, complete in this genome)
Step 1: Choline => Betaine aldehyde. Choline + Acceptor <=> Betaine aldehyde + Reduced acceptor (R01025, EC 1.1.99.1). Catalysed by choline dehydrogenase: Chdh (102926112).
Step 2: Betaine aldehyde => Betaine. Betaine aldehyde + NAD+ + H2O <=> Betaine + NADH + 2 H+ (R02565, EC 1.2.1.8). Catalysed by aldehyde dehydrogenase family 7 member A1: Aldh7a1 (102923309). Alternatively: Betaine aldehyde + NADP+ + H2O <=> Betaine + NADPH + 2 H+ (R02566, EC 1.2.1.8). Catalysed by aldehyde dehydrogenase family 7 member A1: Aldh7a1.

## Betaine metabolism, animals, betaine => glycine (module M00974, complete in this genome)
Step 1: Betaine => N,N-Dimethylglycine. Betaine + L-Homocysteine <=> N,N-Dimethylglycine + L-Methionine (R02821, EC 2.1.1.5). Catalysed by betaine-homocysteine S-methyltransferase: 102917145.
Step 2: N,N-Dimethylglycine => Sarcosine. N,N-Dimethylglycine + Tetrahydrofolate + Electron-transferring flavoprotein <=> Sarcosine + 5,10-Methylenetetrahydrofolate + Reduced electron-transferring flavoprotein (R01565, EC 1.5.8.4). Catalysed by dimethylglycine dehydrogenase: Dmgdh (102916836).
Step 3: Sarcosine => Glycine. Sarcosine + Tetrahydrofolate + Electron-transferring flavoprotein <=> Glycine + 5,10-Methylenetetrahydrofolate + Reduced electron-transferring flavoprotein (R00611, EC 1.5.8.3). Catalysed by sarcosine dehydrogenase: Sardh (102916572).

## Creatine pathway (module M00047, complete in this genome)
Step 1: L-Arginine => Guanidinoacetate. L-Arginine + Glycine <=> L-Ornithine + Guanidinoacetate (R00565, EC 2.1.4.1). Catalysed by glycine amidinotransferase: Gatm (102919702).
Step 2: Guanidinoacetate => Creatine. S-Adenosyl-L-methionine + Guanidinoacetate <=> S-Adenosyl-L-homocysteine + Creatine (R01883, EC 2.1.1.2). Catalysed by guanidinoacetate N-methyltransferase: Gamt (102904848).
Step 3: Creatine => Phosphocreatine. ATP + Creatine <=> ADP + Phosphocreatine (R01881, EC 2.7.3.2). Catalysed by creatine kinase: Ckb (102905399), Ckmt1a (102911051), Ckmt2 (102918279); creatine kinase M-type: Ckm (102921398).
Step 4: Phosphocreatine => Creatinine. Phosphocreatine <=> Creatinine + Orthophosphate (R07420). Non-enzymatic.

## Serine biosynthesis, glycerate-3P => serine (module M00020, partly present)
Step 1: 3-Phospho-D-glycerate <=> 3-Phosphonooxypyruvate. Reaction R01513.
Step 2: 3-Phosphonooxypyruvate <=> O-Phospho-L-serine. O-Phospho-L-serine + 2-Oxoglutarate <=> 3-Phosphonooxypyruvate + L-Glutamate (R04173, EC 2.6.1.52). Catalysed by phosphoserine aminotransferase: Psat1 (102908812).
Step 3: O-Phospho-L-serine => L-Serine. O-Phospho-L-serine + H2O <=> L-Serine + Orthophosphate (R00582, EC 3.1.3.3). Catalysed by phosphoserine phosphatase: Psph (102913342).

## Glycine cleavage system (module M00621, partly present)
Step 1: Glycine + Lipoylprotein => [Protein]-S8-aminomethyldihydrolipoyllysine + CO2. Reaction R03425.
Step 2: [Protein]-S8-aminomethyldihydrolipoyllysine + Tetrahydrofolate <=> Dihydrolipoylprotein + 5,10-Methylenetetrahydrofolate + Ammonia (R04125, EC 2.1.2.10). Catalysed by glycine cleavage system T protein (aminomethyltransferase): Amt (102922051).
Step 3: Dihydrolipoylprotein => Lipoylprotein. Dihydrolipoylprotein + NAD+ <=> Lipoylprotein + NADH + H+ (R03815, EC 1.8.1.4). Catalysed by dihydrolipoyl dehydrogenase: Dld (102917577).
Step 4: From the substrate of step 2: Glycine + Tetrahydrofolate => Ammonia + 5,10-Methylenetetrahydrofolate. Glycine + Tetrahydrofolate + NAD+ <=> 5,10-Methylenetetrahydrofolate + Ammonia + CO2 + NADH + H+ (R01221, EC 1.4.1.27). Catalysed by dihydrolipoyl dehydrogenase: Dld; glycine cleavage system T protein (aminomethyltransferase): Amt; glycine cleavage system H protein: Gcsh (102921659).

## Further reactions
Sarcosine => Glycine. Sarcosine + H2O + Oxygen <=> Glycine + Formaldehyde + Hydrogen peroxide (R00610, EC 1.5.3.1). Catalysed by sarcosine oxidase / L-pipecolate oxidase: Pipox (102924420).
Glycine <=> L-Serine. 5,10-Methylenetetrahydrofolate + Glycine + H2O <=> Tetrahydrofolate + L-Serine (R00945, EC 2.1.2.1). Catalysed by glycine hydroxymethyltransferase: Shmt1 (102912836), Shmt2 (102920590).
L-Serine => Pyruvate. L-Serine <=> Pyruvate + Ammonia (R00220, EC 4.3.1.17, 4.3.1.19). Catalysed by L-serine/L-threonine ammonia-lyase: Sds (102903753), Sdsl (102904389).
L-Serine + L-Homocysteine => L-Cystathionine. L-Serine + L-Homocysteine <=> L-Cystathionine + H2O (R01290, EC 4.2.1.22). Catalysed by cystathionine beta-synthase: Cbs (102905521).
L-Threonine <=> Glycine. L-Threonine <=> Glycine + Acetaldehyde (R00751, EC 4.1.2.48). Catalysed by threonine aldolase: 102905936.
Glycine => Glyoxylate. Glycine + H2O + Oxygen <=> Glyoxylate + Ammonia + Hydrogen peroxide (R00366, EC 1.4.3.3). Catalysed by D-amino-acid oxidase: Dao (102910420).
Glycine <=> Sarcosine. S-Adenosyl-L-methionine + Glycine <=> S-Adenosyl-L-homocysteine + Sarcosine (R00367, EC 2.1.1.20). Catalysed by glycine N-methyltransferase: Gnmt (102913445).
Glycine <=> L-2-Amino-3-oxobutanoic acid. Acetyl-CoA + Glycine <=> CoA + L-2-Amino-3-oxobutanoic acid (R00371, EC 2.3.1.29). Catalysed by glycine C-acetyltransferase: Gcat (102916623).
Aminoacetone => Methylglyoxal. Aminoacetone + H2O + Oxygen <=> Methylglyoxal + Ammonia + Hydrogen peroxide (R02529, EC 1.4.3.21, 1.4.3.4). Catalysed by monoamine oxidase: Maob (102906186); primary-amine oxidase: Aoc2 (102910821), Aoc3 (102911346).
Glycine <=> Glyoxylate. Glycine + 2-Oxoglutarate <=> Glyoxylate + L-Glutamate (R00372, EC 2.6.1.44). Catalysed by alanine-glyoxylate transaminase / (R)-3-amino-2-methylpropionate-pyruvate transaminase: Agxt2 (102916878); alanine-glyoxylate transaminase / serine-glyoxylate transaminase / serine-pyruvate transaminase: Agxt (102920970).
Glycine => 5-Aminolevulinate. Succinyl-CoA + Glycine <=> 5-Aminolevulinate + CoA + CO2 (R00830, EC 2.3.1.37). Catalysed by 5-aminolevulinate synthase: Alas2 (102903686), Alas1 (102908305).
Glycine <=> L-Allothreonine. L-Allothreonine <=> Glycine + Acetaldehyde (R06171, EC 4.1.2.48). Catalysed by threonine aldolase: 102905936.
L-Threonine => 2-Oxobutanoate. L-Threonine <=> 2-Oxobutanoate + Ammonia (R00996, EC 4.3.1.19). Catalysed by L-serine/L-threonine ammonia-lyase: Sds, Sdsl.
L-Threonine => L-2-Amino-3-oxobutanoic acid. L-Threonine + NAD+ <=> L-2-Amino-3-oxobutanoic acid + NADH + H+ (R01465, EC 1.1.1.103). Catalysed by threonine 3-dehydrogenase: 143266713.
L-Serine <=> Hydroxypyruvate. L-Serine + Pyruvate <=> Hydroxypyruvate + L-Alanine (R00585, EC 2.6.1.51). Catalysed by alanine-glyoxylate transaminase / serine-glyoxylate transaminase / serine-pyruvate transaminase: Agxt.
L-Serine <=> Glycine. L-Serine + Glyoxylate <=> Hydroxypyruvate + Glycine (R00588, EC 2.6.1.45). Catalysed by alanine-glyoxylate transaminase / serine-glyoxylate transaminase / serine-pyruvate transaminase: Agxt.
L-Serine <=> D-Serine (R00589, EC 5.1.1.18). Catalysed by serine racemase: Srr (102903188).
L-Serine => L-Cysteine. L-Serine + Hydrogen sulfide <=> L-Cysteine + H2O (R00891, EC 4.2.1.22). Catalysed by cystathionine beta-synthase: Cbs.
D-Glycerate <=> Hydroxypyruvate. D-Glycerate + NAD+ <=> Hydroxypyruvate + NADH + H+ (R01388, EC 1.1.1.81). Catalysed by glyoxylate/hydroxypyruvate reductase: Grhpr (102927143).
D-Glycerate <=> Hydroxypyruvate. D-Glycerate + NADP+ <=> Hydroxypyruvate + NADPH + H+ (R01392, EC 1.1.1.79, 1.1.1.81). Catalysed by glyoxylate/hydroxypyruvate reductase: Grhpr.
D-Glycerate => 2-Phospho-D-glycerate. D-Glycerate + ATP <=> 2-Phospho-D-glycerate + ADP (R08572, EC 2.7.1.165). Catalysed by glycerate 2-kinase: Glyctk (102909454).
2-Phospho-D-glycerate <=> 3-Phospho-D-glycerate (R01518, EC 5.4.2.11). Catalysed by 2,3-bisphosphoglycerate-dependent phosphoglycerate mutase: Pgam1 (102915716), Pgam2 (102925444); bisphosphoglycerate/phosphoglycerate mutase: Bpgm (102915612).

## Modules complete in this genome
Creatine pathway (M00047)
Betaine biosynthesis, choline => betaine (M00555)
Betaine metabolism, animals, betaine => glycine (M00974)
